# Cellular respiration > oxidative phosphorylation > cytochrome c oxidase complex > accessory assembly components > component COX14

Organism: Oryza sativa ssp. indica
Source: MapMan bin assignment (PLAZA 5.0)

Genes assigned to this bin (1):
- OsR498G0307299600.01

Identifier: 2.4.5.2.2
Parent bin: Cellular respiration > oxidative phosphorylation > cytochrome c oxidase complex > accessory assembly components
